L-valine degradation in Chionoecetes opilio

Class: Amino-acid degradation. Proteins placed by automatic annotation (unreviewed entries).

Member: 3-hydroxyisobutyrate dehydrogenase (EC 1.1.1.31). Genes: HIBADH (GWK47_032433, A0A8J5D4E4)
  3-hydroxy-2-methylpropanoate + NAD(+) = 2-methyl-3-oxopropanoate + NADH + H(+) [RHEA:17681]
Member: 3-hydroxyisobutyryl-CoA hydrolase (EC 3.1.2.4). Genes: hibch (GWK47_016122, A0A8J4XRP0)
  3-hydroxy-2-methylpropanoyl-CoA + H2O = 3-hydroxy-2-methylpropanoate + CoA + H(+) [RHEA:20888]
